Propanoate degradation in Marinobacter zhejiangensis

Class: Organic acid metabolism. Proteins placed by automatic annotation (unreviewed entries).

Member: aconitate hydratase (EC 4.2.1.3); 2-methylisocitrate dehydratase (EC 4.2.1.99). Genes: SAMN04487963_1663 (A0A1I4NX28)
  citrate = D-threo-isocitrate [RHEA:10336]
  (2S,3R)-3-hydroxybutane-1,2,3-tricarboxylate = 2-methyl-cis-aconitate + H2O [RHEA:17941]
Member: methylisocitrate lyase (EC 4.1.3.30). Genes: prpB (SAMN04487963_2835, A0A1I4RMP9)
  (2S,3R)-3-hydroxybutane-1,2,3-tricarboxylate = pyruvate + succinate [RHEA:16809]
